Pathway: D-Amino acid metabolism - Vibrio diabolicus
KEGG pathway vdb00470
Organism: Vibrio diabolicus (Prokaryotes > Bacteria > other Gammaproteobacteria > Vibrio)
Genes are placed on KEGG's reference pathway by orthology. The organism may not use every step.
Class: Metabolism > Metabolism of other amino acids

## Hydroxyproline degradation, trans-4-hydroxy-L-proline => 2-oxoglutarate (module M00948, complete in this genome)
(1) Hydroxyproline <=> cis-4-Hydroxy-D-proline (R03296, EC 5.1.1.8). Catalysed by 4-hydroxyproline epimerase: AL552_14855.
(2) cis-4-Hydroxy-D-proline => 1-Pyrroline-4-hydroxy-2-carboxylate. cis-4-Hydroxy-D-proline + Acceptor <=> 1-Pyrroline-4-hydroxy-2-carboxylate + Reduced acceptor (R11428, EC 1.5.99.-). Catalysed by D-hydroxyproline dehydrogenase: AL552_14860.
(3) 1-Pyrroline-4-hydroxy-2-carboxylate => 2,5-Dioxopentanoate. 1-Pyrroline-4-hydroxy-2-carboxylate + H2O <=> 2,5-Dioxopentanoate + Ammonia (R02280, EC 3.5.4.22). Catalysed by 1-pyrroline-4-hydroxy-2-carboxylate deaminase: AL552_14875.
(4) 2,5-Dioxopentanoate => 2-Oxoglutarate. 2,5-Dioxopentanoate + NADP+ + H2O <=> 2-Oxoglutarate + NADPH + H+ (R00264, EC 1.2.1.26). Catalysed by 2,5-dioxopentanoate dehydrogenase: AL552_14850.

## Further reactions
L-Arginine <=> D-Arginine (R00567, EC 5.1.1.10). Catalysed by amino-acid racemase: AL552_07410; amino-acid racemase: alr (AL552_07650).
D-Alanine => D-Alanyl-D-alanine. ATP + 2 D-Alanine <=> ADP + Orthophosphate + D-Alanyl-D-alanine (R01150, EC 6.3.2.4). Catalysed by D-alanine-D-alanine ligase: AL552_07145.
L-Glutamine <=> D-Glutamine (R00579, EC 5.1.1.10). Catalysed by amino-acid racemase: AL552_07410; amino-acid racemase: alr.
D-Glutamine => D-Glutamate. D-Glutamine + H2O <=> D-Glutamate + Ammonia (R01579, EC 3.5.1.2). Catalysed by glutaminase: AL552_21820.
D-Glutamate => UDP-N-acetylmuramoyl-L-alanyl-D-glutamate. ATP + UDP-N-acetylmuramoyl-L-alanine + D-Glutamate <=> ADP + Orthophosphate + UDP-N-acetylmuramoyl-L-alanyl-D-glutamate (R02783, EC 6.3.2.9). Catalysed by UDP-N-acetylmuramoylalanine--D-glutamate ligase: AL552_10585.
D-Glutamate => N-Acetyl-D-glutamate. D-Glutamate + Acetyl-CoA <=> N-Acetyl-D-glutamate + CoA (R13096, EC 2.3.1.-). Catalysed by D-glutamate N-acetyltransferase: AL552_01655.
N-Acetyl-D-glutamate <=> N-Acetyl-L-glutamate (R13097, EC 5.1.1.25). Catalysed by L-Ala-D/L-Glu epimerase / N-acetyl-D-glutamate racemase: AL552_01660.
L-Glutamate <=> D-Glutamate (R00260, EC 5.1.1.3). Catalysed by glutamate racemase: AL552_23610.
L-Serine <=> D-Serine (R00589, EC 5.1.1.10). Catalysed by amino-acid racemase: AL552_07410; amino-acid racemase: alr.
D-Serine <=> Pyruvate. D-Serine <=> Pyruvate + Ammonia (R00221, EC 4.3.1.18). Catalysed by D-serine dehydratase: AL552_14485.
L-Ornithine <=> D-Ornithine (R00672, EC 5.1.1.10). Catalysed by amino-acid racemase: AL552_07410; amino-acid racemase: alr.
D-Phenylalanine => Phenylpyruvate. D-Phenylalanine + H2O + Quinone <=> Phenylpyruvate + Ammonia + Hydroquinone (R01374, EC 1.4.5.1). Catalysed by D-amino-acid dehydrogenase: AL552_11460.
L-Cysteine <=> D-Cysteine (R00903, EC 5.1.1.10). Catalysed by amino-acid racemase: AL552_07410; amino-acid racemase: alr.
LL-2,6-Diaminoheptanedioate <=> meso-2,6-Diaminoheptanedioate (R02735, EC 5.1.1.7). Catalysed by diaminopimelate epimerase: AL552_23960.
meso-2,6-Diaminoheptanedioate => L-Lysine. meso-2,6-Diaminoheptanedioate <=> L-Lysine + CO2 (R00451, EC 4.1.1.20). Catalysed by diaminopimelate decarboxylase: lysA (AL552_23965).
L-Lysine <=> D-Lysine (R00460, EC 5.1.1.10). Catalysed by amino-acid racemase: AL552_07410; amino-acid racemase: alr.

## Modules complete in this genome
Hydroxyproline degradation, trans-4-hydroxy-L-proline => 2-oxoglutarate (M00948)
